Target: LRRC25
Organism: Homo sapiens
Evidence: text mining, prediction, high-throughput screens or automatic expansion of pathway diagrams; not curated as such by hand
Identifier: Q8N386
Protein name: Leucine-rich repeat-containing protein 25

Text-mined or predicted regulation:
- Transcription factors without a cited paper, each regulates transcription of LRRC25: CTCF, E2F1, ESR1, FOS, FOXA1, GATA2 [PAZAR, DoRothEA confidence D]; SPI1 [ARACNe-GTEx, ENCODE-proximal, PAZAR, DoRothEA confidence D]

Intercellular roles and location: cell surface, intracellular, plasma membrane transmembrane, transmembrane, transmembrane predicted